Organism: Parafrankia soli. Proteins placed by automatic annotation (unreviewed entries).

Member: D-alanine--D-alanine ligase (EC 6.3.2.4). Genes: ddl (BBK14_15570, A0A1S1QLG6), ddl (BBK14_12540, A0A1S1R0P6)
  2 D-alanine + ATP = D-alanyl-D-alanine + ADP + phosphate + H(+) [RHEA:11224]
Member: glutamate racemase (EC 5.1.1.3). Genes: murI (BBK14_12225, A0A1S1R5G4)
  L-glutamate = D-glutamate [RHEA:12813]
Member: UDP-N-acetylmuramoyl-L-alanine--D-glutamate ligase (EC 6.3.2.9). Genes: murD (BBK14_04245, A0A1S1Q430)
  UDP-N-acetyl-alpha-D-muramoyl-L-alanine + D-glutamate + ATP = UDP-N-acetyl-alpha-D-muramoyl-L-alanyl-D-glutamate + ADP + phosphate + H(+) [RHEA:16429]
Member: UDP-N-acetylglucosamine 1-carboxyvinyltransferase (EC 2.5.1.7). Genes: murA (BBK14_12560, A0A1S1R414), murA (BBK14_01605, A0A1S1RP19)
  phosphoenolpyruvate + UDP-N-acetyl-alpha-D-glucosamine = UDP-N-acetyl-3-O-(1-carboxyvinyl)-alpha-D-glucosamine + phosphate [RHEA:18681]
Member: UDP-N-acetylmuramate--L-alanine ligase (EC 6.3.2.8). Genes: murC (BBK14_04230, A0A1S1Q0B8), murC (BBK14_04220, A0A1S1Q4D7)
  UDP-N-acetyl-alpha-D-muramate + L-alanine + ATP = UDP-N-acetyl-alpha-D-muramoyl-L-alanine + ADP + phosphate + H(+) [RHEA:23372]
Member: UDP-N-acetylmuramoyl-L-alanyl-D-glutamate--2,6-diaminopimelate ligase (EC 6.3.2.13). Genes: murE (BBK14_04260, A0A1S1Q464)
  UDP-N-acetyl-alpha-D-muramoyl-L-alanyl-D-glutamate + meso-2,6-diaminopimelate + ATP = UDP-N-acetyl-alpha-D-muramoyl-L-alanyl-gamma-D-glutamyl-meso-2,6-diaminopimelate + ADP + phosphate + H(+) [RHEA:23676]
Member: UDP-N-acetylmuramoyl-tripeptide--D-alanyl-D-alanine ligase (EC 6.3.2.10). Genes: murF (BBK14_04255, A0A1S1Q0D8)
  D-alanyl-D-alanine + UDP-N-acetyl-alpha-D-muramoyl-L-alanyl-gamma-D-glutamyl-meso-2,6-diaminopimelate + ATP = UDP-N-acetyl-alpha-D-muramoyl-L-alanyl-gamma-D-glutamyl-meso-2,6-diaminopimeloyl-D-alanyl-D-alanine + ADP + phosphate + H(+) [RHEA:28374]
Member: phospho-N-acetylmuramoyl-pentapeptide-transferase (EC 2.7.8.13). Genes: mraY (BBK14_04250, A0A1S1Q465)
  UDP-N-acetyl-alpha-D-muramoyl-L-alanyl-gamma-D-glutamyl-meso-2,6-diaminopimeloyl-D-alanyl-D-alanine + di-trans,octa-cis-undecaprenyl phosphate = di-trans,octa-cis-undecaprenyl diphospho-N-acetyl-alpha-D-muramoyl-L-alanyl-D-glutamyl-meso-2,6-diaminopimeloyl-D-alanyl-D-alanine + UMP [RHEA:28386]
Member: undecaprenyldiphospho-muramoylpentapeptide beta-N-acetylglucosaminyltransferase (EC 2.4.1.227). Genes: murG (BBK14_04235, A0A1S1Q830)
  di-trans,octa-cis-undecaprenyl diphospho-N-acetyl-alpha-D-muramoyl-L-alanyl-D-glutamyl-meso-2,6-diaminopimeloyl-D-alanyl-D-alanine + UDP-N-acetyl-alpha-D-glucosamine = di-trans,octa-cis-undecaprenyl diphospho-[N-acetyl-alpha-D-glucosaminyl-(1->4)]-N-acetyl-alpha-D-muramoyl-L-alanyl-D-glutamyl-meso-2,6-diaminopimeloyl-D-alanyl-D-alanine + UDP + H(+) [RHEA:31227]
Member: lipid II isoglutaminyl synthase (glutamine-hydrolyzing) (EC 6.3.5.13); glutaminase (EC 3.5.1.2). Genes: gatD (BBK14_20540, A0A1S1Q0G7)
  beta-D-GlcNAc-(1->4)-Mur2Ac(oyl-L-Ala-gamma-D-Glu-L-Lys-D-Ala-D-Ala)-di-trans,octa-cis-undecaprenyl diphosphate + L-glutamine + ATP + H2O = beta-D-GlcNAc-(1->4)-Mur2Ac(oyl-L-Ala-D-isoglutaminyl-L-Lys-D-Ala-D-Ala)-di-trans,octa-cis-undecaprenyl diphosphate + L-glutamate + ADP + phosphate + H(+) [RHEA:57928]
  L-glutamine + H2O = L-glutamate + NH4(+) [RHEA:15889]
Member: lipid II isoglutaminyl synthase (glutamine-hydrolyzing) (EC 6.3.5.13). Genes: murT (BBK14_20535, A0A1S1Q1L5)
  beta-D-GlcNAc-(1->4)-Mur2Ac(oyl-L-Ala-gamma-D-Glu-L-Lys-D-Ala-D-Ala)-di-trans,octa-cis-undecaprenyl diphosphate + L-glutamine + ATP + H2O = beta-D-GlcNAc-(1->4)-Mur2Ac(oyl-L-Ala-D-isoglutaminyl-L-Lys-D-Ala-D-Ala)-di-trans,octa-cis-undecaprenyl diphosphate + L-glutamate + ADP + phosphate + H(+) [RHEA:57928]
  beta-D-GlcNAc-(1->4)-Mur2Ac(oyl-L-Ala-gamma-D-Glu-L-Lys-D-Ala-D-Ala)-di-trans,octa-cis-undecaprenyl diphosphate + ATP = beta-D-GlcNAc-(1->4)-Mur2Ac(oyl-L-Ala-gamma-D-O-P-Glu-L-Lys-D-Ala-D-Ala)-di-trans,octa-cis-undecaprenyl diphosphate + ADP [RHEA:59488]
  beta-D-GlcNAc-(1->4)-Mur2Ac(oyl-L-Ala-gamma-D-O-P-Glu-L-Lys-D-Ala-D-Ala)-di-trans,octa-cis-undecaprenyl diphosphate + NH4(+) = beta-D-GlcNAc-(1->4)-Mur2Ac(oyl-L-Ala-D-isoglutaminyl-L-Lys-D-Ala-D-Ala)-di-trans,octa-cis-undecaprenyl diphosphate + phosphate + H(+) [RHEA:57932]
Other members. Genes: BBK14_06225 (A0A1S1PT70), BBK14_04725 (A0A1S1Q162), murJ (BBK14_05185, A0A1S1Q2A8), BBK14_15850 (A0A1S1QDX4), BBK14_02300 (A0A1S1QU40)

Pathway: peptidoglycan biosynthesis (cell wall biogenesis) in Parafrankia soli.
